# Pentose and glucuronate interconversions - Pseudodesulfovibrio piezophilus
KEGG pathway dpi00040
Organism: Pseudodesulfovibrio piezophilus (Prokaryotes > Bacteria > Thermodesulfobacteriota > Pseudodesulfovibrio)
Derived from the reference map by orthology, which does not show that the pathway is active here.
Class: Metabolism > Carbohydrate metabolism

## Reactions
* UDP-glucose <=> UDP-glucuronate. UDP-glucose + H2O + 2 NAD+ <=> UDP-glucuronate + 2 NADH + 2 H+ (R00286, EC 1.1.1.22). Catalysed by UDPglucose 6-dehydrogenase: udg (BN4_10478), BN4_12061.
* D-Glucose 1-phosphate => UDP-glucose. UTP + D-Glucose 1-phosphate <=> Diphosphate + UDP-glucose (R00289, EC 2.7.7.9). Catalysed by UTP--glucose-1-phosphate uridylyltransferase: gtaB (BN4_10837).
* D-Xylulose <=> D-Lyxose (R01898, EC 5.3.1.15). Catalysed by D-lyxose ketol-isomerase: BN4_12446.
* D-Ribulose 5-phosphate <=> D-Xylulose 5-phosphate (R01529, EC 5.1.3.1). Catalysed by ribulose-phosphate 3-epimerase: rpe (BN4_20512).
